C5-Branched dibasic acid metabolism - Staphylococcus sp. AntiMn-1
KEGG pathway stap00660
Organism: Staphylococcus sp. AntiMn-1 (Prokaryotes > Bacteria > Bacilli > Staphylococcus)
Projected from a reference pathway through KEGG orthologs, so not all of it need apply to this organism.
Only part of this genome's gene assignments is listed here.
Class: Metabolism > Carbohydrate metabolism

## Isoleucine biosynthesis, pyruvate => 2-oxobutanoate (module M00535, partly present)
(1) Pyruvate => (R)-2-Methylmalate. Reaction R07399.
(2) (R)-2-Methylmalate <=> 2-Methylmaleate. (R)-2-Methylmalate <=> 2-Methylmaleate + H2O (R03896, EC 4.2.1.35). Catalysed by 3-isopropylmalate/(R)-2-methylmalate dehydratase large subunit: AOB58_11; 3-isopropylmalate/(R)-2-methylmalate dehydratase small subunit: AOB58_10.
(3) 2-Methylmaleate <=> D-erythro-3-Methylmalate. 2-Methylmaleate + H2O <=> D-erythro-3-Methylmalate (R03898, EC 4.2.1.35). Catalysed by 3-isopropylmalate/(R)-2-methylmalate dehydratase large subunit: AOB58_11; 3-isopropylmalate/(R)-2-methylmalate dehydratase small subunit: AOB58_10.
(4) D-erythro-3-Methylmalate <=> 2-Oxobutanoate. 2-Oxobutanoate + CO2 + NADH + H+ <=> D-erythro-3-Methylmalate + NAD+ (R00994, EC 1.1.1.85). Catalysed by 3-isopropylmalate dehydrogenase: AOB58_12.

## Further reactions
Pyruvate => (S)-2-Acetolactate. (S)-2-Acetolactate + CO2 <=> 2 Pyruvate (R00226, EC 2.2.1.6). Catalysed by acetolactate synthase I/II/III large subunit: AOB58_16; acetolactate synthase I/III small subunit: AOB58_15.
(S)-2-Acetolactate => (R)-Acetoin. (S)-2-Acetolactate <=> (R)-Acetoin + CO2 (R02948, EC 4.1.1.5). Catalysed by acetolactate decarboxylase: AOB58_2245.
Itaconate <=> Itaconyl-CoA. ATP + Itaconate + CoA <=> ADP + Orthophosphate + Itaconyl-CoA (R02404, EC 6.2.1.5). Catalysed by succinyl-CoA synthetase alpha subunit: AOB58_698; succinyl-CoA synthetase beta subunit: AOB58_699.
